Organism: Mus musculus (translated from human by orthology)

Regulation collected from pathway and interaction resources:
1. Ar (Androgen receptor) regulates transcription of [this gene product] [HTRIdb; PMID 20610535]
2. Foxp3 (Forkhead box protein P3) regulates transcription of [this gene product] [HTRIdb; PMID 20554955]
3. Phosphorylation at Ser708 by Rps6ka1 [PhosphoSite]
4. Binding partners, no direction known: Crk [CA1, Cui2007, HPRD, NetPath, Wang; PMID 9395447]; Grb10 [Cui2007, Wang]; Grb2 [CA1, Cui2007, HPRD, NetPath, SPIKE, Wang; PMID 9395447, 16189514]; Hsf1 [HPRD, SPIKE; PMID 12621024, 16189514]; Pias2 [Cui2007, Wang]; Ralb [HPRD, SPIKE; PMID 9422736, 16189514]; Ralbp1 [CA1, Cui2007, HINT, HPRD, IntAct, Lit-BM-17, Wang; PMID 9395447, 32203420, 33961781, 35271311, 23414517]; Ston2 [DOMINO, SPIKE; PMID 18200045]; Ube2d3 [Cui2007, Wang]

Target: Reps1
Identifier: O54916
Protein name: RalBP1-associated Eps domain-containing protein 1